L-tryptophan biosynthesis in Vibrio pectenicida

Class: Amino-acid biosynthesis. Proteins placed by automatic annotation (unreviewed entries).

Sub-pathway: L-tryptophan from chorismate
Step 1 of 5: anthranilate synthase (EC 4.1.3.27). Genes: EJA03_12355 (A0A3R9FNS7)
  chorismate + L-glutamine = anthranilate + pyruvate + L-glutamate + H(+) [RHEA:21732]
Step 2 of 5: anthranilate phosphoribosyltransferase (EC 2.4.2.18). Genes: trpD (EJA03_12345, A0A427U258)
  N-(5-phospho-beta-D-ribosyl)anthranilate + diphosphate = 5-phospho-alpha-D-ribose 1-diphosphate + anthranilate [RHEA:11768]
Step 4 of 5: indole-3-glycerol-phosphate synthase (EC 4.1.1.48); phosphoribosylanthranilate isomerase (EC 5.3.1.24). Genes: trpF (EJA03_12340, A0A427U254)
  1-(2-carboxyphenylamino)-1-deoxy-D-ribulose 5-phosphate + H(+) = (1S,2R)-1-C-(indol-3-yl)glycerol 3-phosphate + CO2 + H2O [RHEA:23476]
  N-(5-phospho-beta-D-ribosyl)anthranilate = 1-(2-carboxyphenylamino)-1-deoxy-D-ribulose 5-phosphate [RHEA:21540]
Step 5 of 5: tryptophan synthase (EC 4.2.1.20). Genes: trpB (EJA03_12335, A0A3R9DZB9), trpA (EJA03_12330, A0A427U267)
  (1S,2R)-1-C-(indol-3-yl)glycerol 3-phosphate + L-serine = D-glyceraldehyde 3-phosphate + L-tryptophan + H2O [RHEA:10532]
